Glycerolipid metabolism in Pseudomonas syringae pv syringae B728a
Subsystem of EMBL GEMs Pseudomonas syringae pv syringae B728a, a genome-scale metabolic model of Pseudomonas syringae pv syringae B728a. It holds 3 reactions and 6 genes.
The model file names no subsystems; reactions are grouped by the subsystem or pathway that their identifiers have in BiGG, VMH, KEGG or MetaCyc, so a group may be only a fragment of its pathway.

- D-Glyceraldehyde + H+ + NADPH => Glycerol + NADP+ in the cytosol. Alcohol dehydrogenase  glycerol  NADP (EC 1.1.1.72), encoded by YP_233647.1 or YP_234875.1.
- ATP + Dihydroxyacetone => ADP + Dihydroxyacetone phosphate + H+ in the cytosol. Dihydroxyacetone kinase (EC 2.7.1.29), encoded by YP_235643.1 or YP_235650.1.
- D-Glyceraldehyde + H2O + NAD+ => (R)-Glycerate + 2 H+ + NADH in the cytosol. D-Glyceraldehyde dehydrogenase (EC 1.2.1.3), encoded by YP_234471.1 or YP_235484.1.

Genes: YP_233647.1, YP_234875.1, YP_235643.1, YP_235650.1, YP_234471.1, YP_235484.1